Organism: Deinococcus grandis. Proteins placed by automatic annotation (unreviewed entries).

Member: glucose-1-phosphate adenylyltransferase (EC 2.7.7.27). Genes: glgC (DEIGR_101573, A0A100HIU2)
  alpha-D-glucose 1-phosphate + ATP + H(+) = ADP-alpha-D-glucose + diphosphate [RHEA:12120]
Member: starch synthase (EC 2.4.1.21). Genes: glgA (DEIGR_101064, A0A100HI55)
  [(1->4)-alpha-D-glucosyl](n) + ADP-alpha-D-glucose = [(1->4)-alpha-D-glucosyl](n+1) + ADP + H(+) [RHEA:18189]
Other members. Genes: glgB (DEIGR_101119, A0A117DN53)

Pathway: glycogen biosynthesis (glycan biosynthesis) in Deinococcus grandis.
